Serotonin biosynthesis in Eufriesea mexicana

Class: Aromatic compound metabolism. Proteins placed by automatic annotation (unreviewed entries).

Sub-pathway: serotonin from L-tryptophan
Step 1 of 2: tryptophan 5-monooxygenase (EC 1.14.16.4). Genes: WN48_09812 (A0A310SIY1)
  (6R)-L-erythro-5,6,7,8-tetrahydrobiopterin + L-tryptophan + O2 = 5-hydroxy-L-tryptophan + (4aS,6R)-4a-hydroxy-L-erythro-5,6,7,8-tetrahydrobiopterin [RHEA:16709]
